EMBL GEMs Acidovorax avenae subsp avenae ATCC 19860: Inorganic Ion Transport and Metabolism
Organism: Acidovorax avenae subsp avenae ATCC 19860
48 reactions and 42 genes.
The model file names no subsystems; reactions are grouped by the subsystem or pathway that their identifiers have in BiGG, VMH, KEGG or MetaCyc, so a group may be only a fragment of its pathway.

- Arsenate + 2 Reduced glutathione => Arsenite + Oxidized glutathione + H2O in the cytosol. Arsenate reductase (EC 1.20.4.1), encoded by WP_013593335.1.
- Calcium [cytosol] + Sodium [periplasm] <=> Sodium [cytosol] + Calcium [periplasm]. Calcium / sodium antiporter (1:1), no gene assigned.
- H+ [cytosol] + 2 Chloride [periplasm] => 2 Chloride [cytosol] + H+ [periplasm]. Chloride transport out via proton antiport (2:1) (periplasm), encoded by WP_013596051.1 or WP_013597009.1.
- 4 Cu+ + 4 H+ + O2 => 4 Cu2+ + 2 H2O in the periplasm. Cuprous Oxidase (Cu+1) (EC 1.16.3), encoded by WP_013594184.1 or WP_013594565.1.
- Cu2+ [periplasm] => Cu2+ [cytosol]. Copper transport in via permease (no H+), encoded by WP_013594952.1 or WP_013595611.1.
- ATP [cytosol] + Cu2+ [cytosol] + H2O [cytosol] => ADP [cytosol] + H+ [cytosol] + Phosphate [cytosol] + Cu2+ [periplasm]. Copper (Cu+2) ABC transporter (periplasm) (EC 3.6.3.4), encoded by WP_013592559.1.
- Reduced FMN + Isethionic acid + O2 => FMN + Glycolaldehyde + H+ + H2O + Sulfite in the cytosol. FMNH2-dependent monooxygenase (EC 1.14.14.5), encoded by WP_013594662.1.
- Reduced FMN + Methanesulfonate + O2 => Formaldehyde + FMN + H+ + H2O + Sulfite in the cytosol. FMNH2-dependent monooxygenase (methanesulfonate) (EC 1.14.14.5), encoded by WP_013594662.1.
- Ethanesulfonate + Reduced FMN + O2 => Acetaldehyde + FMN + H+ + H2O + Sulfite in the cytosol. FMNH2-dependent monooxygenase (ethanesulfonate), encoded by WP_013594662.1.
- Butanesulfonate + Reduced FMN + O2 => Butanal + FMN + H+ + H2O + Sulfite in the cytosol. FMNH2-dependent monooxygenase (butanesulfonate) (EC 1.14.14.5), encoded by WP_013594662.1.
- Reduced FMN + O2 + Sulfoacetate => FMN + Glyoxylate + H+ + H2O + Sulfite in the cytosol. FMNH2-dependent monooxygenase (sulfoacetate), encoded by WP_013594662.1.
- ATP [cytosol] + H2O [cytosol] + Fe-enterobactin [periplasm] => ADP [cytosol] + Fe-enterobactin [cytosol] + H+ [cytosol] + Phosphate [cytosol]. Fe-enterobactin transport via ABC system (periplasm) (EC 3.6.3.34), no gene assigned.
- 2 Fe-enterobactin + Reduced riboflavin => 2 Enterochelin + 2 Fe2+ + 2 H+ + Riboflavin in the cytosol. Fe-enterobactin reduction (Fe(III)-unloading), no gene assigned.
- Enterochelin + 3 H2O => 3 2,3-dihydroxybenzoylserine + 3 H+ in the cytosol. Enterochelin Esterase (EC 3.1.1), no gene assigned.
- Fe2+ [cytosol] + H+ [periplasm] => H+ [cytosol] + Fe2+ [periplasm]. Iron (Fe+2) transport out via proton antiport (periplasm), encoded by WP_013596493.1.
- ATP [cytosol] + H2O [cytosol] + Fe2+ [periplasm] => ADP [cytosol] + Fe2+ [cytosol] + H+ [cytosol] + Phosphate [cytosol]. Iron (II) transport via ABC system (periplasm), encoded by WP_041828631.1 or WP_041828908.1.
- Fe2+ [periplasm] => Fe2+ [cytosol]. Iron (+2) transport in via permease (no H+), encoded by WP_013594952.1 or WP_013595611.1.
- 4 Fe2+ + 4 H+ + O2 => 4 Fe3+ + 2 H2O in the periplasm. Ferroxidase (EC 1.16.3.1), encoded by WP_013594184.1 or WP_013594565.1.
- ATP [cytosol] + H2O [cytosol] + Fe3+ [periplasm] => ADP [cytosol] + Fe3+ [cytosol] + H+ [cytosol] + Phosphate [cytosol]. Iron (III) transport via ABC system (periplasm to cytoplasm) (EC 3.6.3.30), encoded by WP_013593334.1 and WP_013594792.1 and WP_013595715.1.
- Enterochelin [periplasm] + H+ [periplasm] => H+ [cytosol] + Enterochelin [extracellular space]. Enterochelin transport (secretion periplasm), encoded by WP_013594851.1 or WP_013594989.1.
- ATP [cytosol] + H2O [cytosol] + Ferroxamine [periplasm] => ADP [cytosol] + Ferroxamine [cytosol] + H+ [cytosol] + Phosphate [cytosol]. Ferroxamine transport via ABC system (periplasm), no gene assigned.
- 2 Ferroxamine + Reduced riboflavin => 2 Fe2+ + 2 Ferroxamine minus Fe(3) + 2 H+ + Riboflavin in the cytosol. Ferroxamine reductase, no gene assigned.
- Ferroxamine minus Fe(3) [cytosol] + H+ [periplasm] => H+ [cytosol] + Ferroxamine minus Fe(3) [periplasm]. Ferroxamine (minus Fe3) secretion (to periplasm), no gene assigned.
- Ferroxamine minus Fe(3) [periplasm] + H+ [periplasm] => H+ [cytosol] + Ferroxamine minus Fe(3) [extracellular space]. Ferroxamine (minus Fe3) secretion (to extracellular), no gene assigned.
- Magnesium [periplasm] => Magnesium [cytosol]. Magnesium (+2) transport in via diffusion, encoded by WP_013596840.1.
- ATP [cytosol] + H2O [cytosol] + Magnesium [periplasm] => ADP [cytosol] + H+ [cytosol] + Magnesium [cytosol] + Phosphate [cytosol]. Magnesium (Mg+2) ABC transporter (ubtake, periplasm) (EC 3.6.3.2), encoded by WP_013593103.1.
- ATP [cytosol] + H2O [cytosol] + Molybdate [periplasm] => ADP [cytosol] + H+ [cytosol] + Molybdate [cytosol] + Phosphate [cytosol]. Molybdate transport via ABC system (periplasm) (EC 3.6.3.29), encoded by (WP_013595521.1 and WP_013595523.1 and WP_013595713.1) or (WP_013594658.1 and WP_013595070.1 and WP_013595071.1 and WP_013595072.1).
- Sodium [cytosol] + H+ [periplasm] => H+ [cytosol] + Sodium [periplasm]. Sodium transport out via proton antiport (cytoplasm to periplasm), encoded by WP_013595654.1.
- Ammonium [periplasm] <=> Ammonium [cytosol]. Ammonia reversible transport (periplasm), encoded by WP_013592797.1 (can also be spontaneous).
- Nitrite [cytosol] + Nitrate [periplasm] => Nitrate [cytosol] + Nitrite [periplasm]. Nitrate transport in via nitrite antiport (periplasm), encoded by WP_013593110.1.
- O2 [periplasm] <=> O2 [cytosol]. O2 transport via diffusion (periplasm), spontaneous (no gene).
- H+ [periplasm] + Phosphate [periplasm] <=> H+ [cytosol] + Phosphate [cytosol]. Phosphate reversible transport via symport (periplasm), encoded by WP_013595669.1.
- ATP [cytosol] + H2O [cytosol] + Phosphate [periplasm] => ADP [cytosol] + H+ [cytosol] + 2 Phosphate [cytosol]. Phosphate transport via ABC system (uptake, periplasm) (EC 3.6.3.27), encoded by WP_013594986.1 and WP_013594987.1 and WP_013594988.1 and WP_013594989.1.
- ATP [cytosol] + H2O [cytosol] + Sulfate [periplasm] => ADP [cytosol] + H+ [cytosol] + Phosphate [cytosol] + Sulfate [cytosol]. Sulfate transport via ABC system (periplasm) (EC 3.6.3.25), encoded by (WP_013595521.1 and WP_013595523.1 and WP_013595713.1) or (WP_013594658.1 and WP_013595070.1 and WP_013595071.1 and WP_013595072.1).
- ATP [cytosol] + H2O [cytosol] + Thiosulfate [periplasm] => ADP [cytosol] + H+ [cytosol] + Phosphate [cytosol] + Thiosulfate [cytosol]. Thiosulfate transport via ABC system (periplasm) (EC 3.6.3.25), encoded by WP_013594658.1 and WP_013595070.1 and WP_013595071.1 and WP_013595072.1.
- Cadmium [cytosol] + H+ [periplasm] => H+ [cytosol] + Cadmium [periplasm]. Cadmium (Cd+2) transport out via proton antiport (periplasm), encoded by WP_013596493.1.
- Cadmium [periplasm] => Cadmium [cytosol]. Cadmium (+2) transport in via permease (no H+), encoded by WP_013594952.1 or WP_013595611.1.
- Co2+ [cytosol] + H+ [periplasm] => H+ [cytosol] + Co2+ [periplasm]. Cobalt (Co+2) transport out via proton antiport (periplasm), encoded by WP_013596493.1.
- Co2+ [periplasm] => Co2+ [cytosol]. Cobalt transport in via permease (no H+), encoded by WP_013594952.1 or WP_013595611.1 or WP_013596840.1.
- ATP [cytosol] + H2O [cytosol] + Potassium [periplasm] => ADP [cytosol] + H+ [cytosol] + Potassium [cytosol] + Phosphate [cytosol]. Potassium ABC transporter (periplasm) (EC 3.6.3.12), encoded by WP_013592921.1 and WP_013592922.1 and WP_041828921.1.
- Potassium [cytosol] + H+ [periplasm] => H+ [cytosol] + Potassium [periplasm]. Potassium transport out via proton antiport (periplasm), encoded by WP_013594167.1 or WP_013595654.1 or WP_013596180.1 or WP_013597116.1.
- H+ [periplasm] + Potassium [periplasm] => H+ [cytosol] + Potassium [cytosol]. Potassium transport in via proton symport (periplasm), encoded by WP_013596806.1 or WP_013596809.1 or (WP_013596809.1 and WP_041829431.1).
- Mn2+ [cytosol] + H+ [periplasm] => H+ [cytosol] + Mn2+ [periplasm]. Manganese (Mn+2) transport out via proton antiport (periplasm), encoded by WP_013596493.1.
- Mn2+ [periplasm] => Mn2+ [cytosol]. Manganese transport in via permease (no H+), encoded by WP_013594952.1 or WP_013595611.1.
- Nickel [cytosol] + H+ [periplasm] => H+ [cytosol] + Nickel [periplasm]. Nickle (Ni+2) transport out via proton antiport (periplasm), encoded by WP_013596493.1.
- Nickel [periplasm] => Nickel [cytosol]. Nickel (+2) transport in via permease (no H+), encoded by WP_013596840.1.
- Zinc [cytosol] + H+ [periplasm] => H+ [cytosol] + Zinc [periplasm]. Zinc (Zn+2) transport out via proton antiport (periplasm), encoded by WP_013596493.1.
- Zinc [periplasm] => Zinc [cytosol]. Zinc transport in via permease (no H+), encoded by WP_013594952.1 or WP_013595611.1.

Genes: WP_013593335.1, WP_013596493.1, WP_013594952.1, WP_013595611.1, WP_013596051.1, WP_013597009.1, WP_013596840.1, WP_013594184.1, WP_013594565.1, WP_013592559.1, WP_013594662.1, WP_041828631.1, WP_041828908.1, WP_013593334.1, WP_013594792.1, WP_013595715.1, WP_013594851.1, WP_013594989.1, WP_013592921.1, WP_013592922.1, WP_041828921.1, WP_013596806.1, WP_013596809.1, WP_041829431.1, WP_013594167.1, WP_013595654.1, WP_013596180.1, WP_013597116.1, WP_013593103.1, WP_013595521.1, WP_013595523.1, WP_013595713.1, WP_013594658.1, WP_013595070.1, WP_013595071.1, WP_013595072.1, WP_013592797.1, WP_013593110.1, WP_013595669.1, WP_013594986.1, WP_013594987.1, WP_013594988.1